Pathway: D-Amino acid metabolism - Pseudemcibacter aquimaris
KEGG pathway paqi00470
Organism: Pseudemcibacter aquimaris (Prokaryotes > Bacteria > Alphaproteobacteria > Pseudemcibacter)
Projected from a reference pathway through KEGG orthologs, so not all of it need apply to this organism.
Class: Metabolism > Metabolism of other amino acids

## Hydroxyproline degradation, trans-4-hydroxy-L-proline => 2-oxoglutarate (module M00948, partly present)
(1) Hydroxyproline <=> cis-4-Hydroxy-D-proline (R03296, EC 5.1.1.8). Catalysed by 4-hydroxyproline epimerase: KW060_02565.
(2) cis-4-Hydroxy-D-proline => 1-Pyrroline-4-hydroxy-2-carboxylate. Reaction R11428. No gene is listed for this step.
(3) 1-Pyrroline-4-hydroxy-2-carboxylate => 2,5-Dioxopentanoate. 1-Pyrroline-4-hydroxy-2-carboxylate + H2O <=> 2,5-Dioxopentanoate + Ammonia (R02280, EC 3.5.4.22). Catalysed by 1-pyrroline-4-hydroxy-2-carboxylate deaminase: KW060_00975.
(4) 2,5-Dioxopentanoate => 2-Oxoglutarate. Reaction R00264. No gene is listed for this step.

## Further reactions
- D-Arginine => 5-Guanidino-2-oxopentanoate. D-Arginine + Acceptor + H2O <=> 5-Guanidino-2-oxopentanoate + Ammonia + Reduced acceptor (R11018, EC 1.4.99.6). Catalysed by D-arginine dehydrogenase: KW060_00455.
- L-Arginine <=> D-Arginine (R00567, EC 5.1.1.10). Catalysed by amino-acid racemase: KW060_06365.
- L-Alanine <=> D-Alanine (R00401, EC 5.1.1.1). Catalysed by alanine racemase: alr (KW060_04815), alr (KW060_08905).
- D-Alanine => D-Alanyl-D-alanine. ATP + 2 D-Alanine <=> ADP + Orthophosphate + D-Alanyl-D-alanine (R01150, EC 6.3.2.4). Catalysed by D-alanine-D-alanine ligase: KW060_13150.
- L-Glutamine <=> D-Glutamine (R00579, EC 5.1.1.10). Catalysed by amino-acid racemase: KW060_06365.
- D-Glutamine => D-Glutamate. D-Glutamine + H2O <=> D-Glutamate + Ammonia (R01579, EC 3.5.1.2). Catalysed by phosphoribosylformylglycinamidine synthase subunit PurQ / glutaminase: purQ (KW060_07310).
- D-Glutamate => N-Acetyl-D-glutamate. D-Glutamate + Acetyl-CoA <=> N-Acetyl-D-glutamate + CoA (R13096, EC 2.3.1.-). Catalysed by D-glutamate N-acetyltransferase: KW060_06480, KW060_11950.
- N-Acetyl-D-glutamate <=> N-Acetyl-L-glutamate (R13097, EC 5.1.1.25). Catalysed by L-Ala-D/L-Glu epimerase / N-acetyl-D-glutamate racemase: KW060_07405, ycjG (KW060_11955).
- L-Serine <=> D-Serine (R00589, EC 5.1.1.10). Catalysed by amino-acid racemase: KW060_06365.
- L-Ornithine <=> D-Ornithine (R00672, EC 5.1.1.10). Catalysed by amino-acid racemase: KW060_06365.
- D-Phenylalanine => Phenylpyruvate. D-Phenylalanine + H2O + Quinone <=> Phenylpyruvate + Ammonia + Hydroquinone (R01374, EC 1.4.5.1). Catalysed by D-amino-acid dehydrogenase: KW060_12650.
- L-Cysteine <=> D-Cysteine (R00903, EC 5.1.1.10). Catalysed by amino-acid racemase: KW060_06365.
- LL-2,6-Diaminoheptanedioate <=> meso-2,6-Diaminoheptanedioate (R02735, EC 5.1.1.7). Catalysed by diaminopimelate epimerase: dapF (KW060_14890).
- meso-2,6-Diaminoheptanedioate => L-Lysine. meso-2,6-Diaminoheptanedioate <=> L-Lysine + CO2 (R00451, EC 4.1.1.20). Catalysed by diaminopimelate decarboxylase: lysA (KW060_14455).
- L-Lysine <=> D-Lysine (R00460, EC 5.1.1.10). Catalysed by amino-acid racemase: KW060_06365.
